# Pinene, camphor and geraniol degradation - Micrococcus porci
KEGG pathway mpor00907
Organism: Micrococcus porci (Prokaryotes > Bacteria > Actinomycetota > Micrococcus)
The steps and any description are KEGG's general ones. This genome's genes are matched to them by orthology.
Class: Metabolism > Metabolism of terpenoids and polyketides

Reactions
* (2E)-5-Methylhexa-2,4-dienoyl-CoA => 3-Hydroxy-5-methylhex-4-enoyl-CoA. (2E)-5-Methylhexa-2,4-dienoyl-CoA + H2O <=> 3-Hydroxy-5-methylhex-4-enoyl-CoA (R08093, EC 4.2.1.17). Catalysed by enoyl-CoA hydratase: KW076_00470; 3-hydroxyacyl-CoA dehydrogenase / enoyl-CoA hydratase / 3-hydroxybutyryl-CoA epimerase: KW076_03685.
* 3-Hydroxy-5-methylhex-4-enoyl-CoA => 5-Methyl-3-oxo-4-hexenoyl-CoA. 3-Hydroxy-5-methylhex-4-enoyl-CoA + NAD+ <=> 5-Methyl-3-oxo-4-hexenoyl-CoA + NADH + H+ (R08094, EC 1.1.1.35). Catalysed by 3-hydroxyacyl-CoA dehydrogenase / enoyl-CoA hydratase / 3-hydroxybutyryl-CoA epimerase: KW076_03685.
* cis-2-Methyl-5-isopropylhexa-2,5-dienoyl-CoA => 3-Hydroxy-2,6-dimethyl-5-methylene-heptanoyl-CoA. cis-2-Methyl-5-isopropylhexa-2,5-dienoyl-CoA + H2O <=> 3-Hydroxy-2,6-dimethyl-5-methylene-heptanoyl-CoA (R06411, EC 4.2.1.17). Catalysed by enoyl-CoA hydratase: KW076_00470; 3-hydroxyacyl-CoA dehydrogenase / enoyl-CoA hydratase / 3-hydroxybutyryl-CoA epimerase: KW076_03685.
* trans-2-Methyl-5-isopropylhexa-2,5-dienoyl-CoA => 3-Hydroxy-2,6-dimethyl-5-methylene-heptanoyl-CoA. trans-2-Methyl-5-isopropylhexa-2,5-dienoyl-CoA + H2O <=> 3-Hydroxy-2,6-dimethyl-5-methylene-heptanoyl-CoA (R06412, EC 4.2.1.17). Catalysed by enoyl-CoA hydratase: KW076_00470; 3-hydroxyacyl-CoA dehydrogenase / enoyl-CoA hydratase / 3-hydroxybutyryl-CoA epimerase: KW076_03685.
